D-ribose degradation in Pistricoccus aurantiacus

Class: Carbohydrate metabolism. Proteins placed by automatic annotation (unreviewed entries).

Sub-pathway: D-ribose 5-phosphate from beta-D-ribopyranose
Step 2 of 2: ribokinase (EC 2.7.1.15). Genes: rbsK (FGL86_13225, A0A5B8SYM2)
  D-ribose + ATP = D-ribose 5-phosphate + ADP + H(+) [RHEA:13697]
